Pyruvate metabolism in Microbacterium hydrocarbonoxydans SA35
Subsystem of EMBL GEMs Microbacterium hydrocarbonoxydans SA35, a genome-scale metabolic model of Microbacterium hydrocarbonoxydans SA35. It holds 5 reactions and 4 genes.
The model file names no subsystems; reactions are grouped by the subsystem or pathway that their identifiers have in BiGG, VMH, KEGG or MetaCyc, so a group may be only a fragment of its pathway.

1. Acetate kinase, EC 2.7.2.15
   Acetate + ATP <-> Acetyl phosphate + ADP  (cytosol)
   Genes: WP_045255777.1

2. Phosphotransacetylase, EC 2.3.1.8
   Acetyl-CoA + Phosphate <-> Acetyl phosphate + CoA  (cytosol)
   Genes: WP_045255776.1

3. Acetyl-CoA synthetase, EC 6.2.1.1
   Acetate + ATP + CoA -> Acetyl-CoA + AMP + Diphosphate  (cytosol)
   Genes: WP_045255794.1

4. Aldose reductase (acetol)
   Acetol + H+ + NADPH -> (S)-Propane-1,2-diol + NADP+  (cytosol)

5. (S)-Malate:(acceptor) oxidoreductase, EC 1.1.5.4
   FAD + L-Malate -> FADH2 + Oxaloacetate  (cytosol)
   Genes: WP_045255784.1